Organism: Homo sapiens
Category: Drug Action

## Summary
Amcinonide is a topical corticosteroid used for the relief of the inflammatory and pruritic manifestations of corticosteroid-responsive dermatoses. Amcinonide is a selective glucocorticoid receptor (GC) agonist. By binding to the glucocorticoid receptor, it influences transcription factors AP-1 and NF-kB to block the transcription of COX-2/prostaglandin G/H synthase 2 which reduces the amount of prostanoids being produced from arachidonic acid. Prostanoids such as PGI2 and thromboxane A2 influence the effects of inflammation through vasoconstriction/dilation, pain sensitivity, and platelet aggregation. Amcinonide also affects the promoter of annexin-1, an important inflammatory protein as it affects leukocytes and blocks phospholipase A2 which reduces the amount of arachidonic acid being cleaved from the phospholipid bilayer. Reducing the amount of arachidonic acid formed further decreases the concentrations of prostanoids mentioned calming inflammation. Also, amcinonide has a weak affinity for the progesterone receptor, and virtually no affinity for the mineralocorticoid, estrogen, or androgen receptors. This molecule is administered as a topical cream or ointment.

## Proteins
Glucocorticoid receptor (NR3C1, P04150); Transcription factor AP-1 (JUN, P05412); Prostaglandin G/H synthase 2 (PTGS2, P35354); Annexin A1 (ANXA1, P04083); Cytosolic phospholipase A2 (PLA2G4A, P47712); ATP-binding cassette sub-family A member 1 (ABCA1, O95477); Prostaglandin G/H synthase 1 (PTGS1, P23219); Thromboxane-A synthase (TBXAS1, P24557); Prostacyclin synthase (PTGIS, Q16647); Prostaglandin E synthase (PTGES, O14684); Prostaglandin-H2 D-isomerase (PTGDS, P41222); Aldo-keto reductase family 1 member C3 (AKR1C3, P42330); Carbonyl reductase [NADPH] 1 (CBR1, P16152); Heat shock protein HSP 90-alpha (HSP90AA1, P07900); Heat shock 70 kDa protein 1A/1B (HSPA1A, P08107); Peptidyl-prolyl cis-trans isomerase FKBP4 (FKBP4, Q02790); Phospholipase A2 (PLA2G1B, P04054)

## Genes in the diagram
NFKB1

## Compounds and other labels in the diagram
11-Epi-PGF2a; Acceptor; Activation; Amcinonide; Arachidonic acid; Calcium; Glutathione; Inhibition; Linoleic acid; LysoPC(18:0/0:0); NADP; NADPH; Oxygen; PC(18:0/20:4(5Z,8Z,11Z,14Z)); Promoter; Prostaglandin D2; Prostaglandin E2; Prostaglandin F2a; Prostaglandin G2; Prostaglandin H2; Prostaglandin I2; Protein; Reduced acceptor; Thromboxane A2; Translocates; Water

## Reactions among these elements
1. Arachidonic acid + 2 Oxygen => Prostaglandin G2; catalyst: Prostaglandin G/H synthase 1 (PTGS1), Prostaglandin G/H synthase 2 (PTGS2)
2. Prostaglandin G2 => Prostaglandin H2 + Water; catalyst: Prostaglandin G/H synthase 1 (PTGS1), Prostaglandin G/H synthase 2 (PTGS2)
3. Prostaglandin H2 => Prostaglandin F2a; catalyst: Aldo-keto reductase family 1 member C3 (AKR1C3)
4. Prostaglandin H2 => Thromboxane A2; catalyst: Thromboxane-A synthase  (TBXAS1)
5. Prostaglandin H2 => Prostaglandin I2; catalyst: Prostacyclin synthase (PTGIS)
6. Prostaglandin H2 => Prostaglandin E2; catalyst: Prostaglandin E synthase (PTGES)
7. Prostaglandin E2 + NADPH => Prostaglandin F2a + NADP; catalyst: Carbonyl reductase [NADPH] 1 (CBR1)
8. Prostaglandin H2 => Prostaglandin D2; catalyst: Prostaglandin-H2 D-isomerase (PTGDS)
9. Prostaglandin D2 + NADPH => 11-Epi-PGF2a + NADP; catalyst: Aldo-keto reductase family 1 member C3 (AKR1C3)
10. Arachidonic acid => Prostaglandin G2; catalyst: Prostaglandin G/H synthase 1 (PTGS1), Prostaglandin G/H synthase 2 (PTGS2)
11. Arachidonic acid => Prostaglandin H2; catalyst: Prostaglandin G/H synthase 1 (PTGS1), Prostaglandin G/H synthase 2 (PTGS2)

## References
PMID 29126136, PMID 17139284, PMID 7016423, PMID 16891588, PMID 16895953, PMID 16980198, PMID 17038445, PMID 17086345, PMID 17016423, PMID 7981624

Pathway: Amcinonide Action Pathway (PW127753)